# Chromatin organisation > nucleosome remodeling > INO80 chromatin remodeling complex > component ARP8

Organism: Anthoceros agrestis
Source: MapMan bin assignment (PLAZA 5.0)

Genes assigned to this bin (1):
- AagrBONN_evm.TU.Sc2ySwM_344.4947

Identifier: 12.4.3.3
Parent bin: Chromatin organisation > nucleosome remodeling > INO80 chromatin remodeling complex
